Degradation of flavonoids - Pyrobaculum oguniense
KEGG pathway pog00946
Organism: Pyrobaculum oguniense (Prokaryotes > Archaea > Thermoproteota > Pyrobaculum)
Derived from the reference map by orthology, which does not show that the pathway is active here.
Class: Metabolism > Biosynthesis of other secondary metabolites

Reactions
  Daidzin => Daidzein. Daidzin + H2O <=> Daidzein + beta-D-Glucose (R13051, EC 3.2.1.21). Catalysed by beta-glucosidase: Pogu_1602.
  Genistin => Genistein. Genistin + H2O <=> Genistein + beta-D-Glucose (R13052, EC 3.2.1.21). Catalysed by beta-glucosidase: Pogu_1602.
  Isoquercitrin => Quercetin. Isoquercitrin + H2O <=> Quercetin + beta-D-Glucose (R13065, EC 3.2.1.21). Catalysed by beta-glucosidase: Pogu_1602.
  Naringenin 7-O-beta-D-glucoside => Naringenin. Naringenin 7-O-beta-D-glucoside + H2O <=> Naringenin + beta-D-Glucose (R13081, EC 3.2.1.21). Catalysed by beta-glucosidase: Pogu_1602.
